Organism: Macaca mulatta

Ligands in cell-cell communication lists:
1. KLRB1: listed by ConnectomeDB2025; inferred from the human pair; PMID 26829983

Receptor: CLEC2D